A KEGG organism pathway
Organism: Salvelinus fontinalis (brook trout) (Eukaryotes > Animals > Fishes > other Teleostei)
Derived from the reference map by orthology, which does not show that the pathway is active here.

[Genes]
129857756: T-cell surface glycoprotein CD4-like [K06454]

Name of this pathway: Virion - Human immunodeficiency virus - Salvelinus fontinalis (brook trout)
KEGG pathway sfon03260
Class: Genetic Information Processing > Information processing in viruses
